A KEGG organism pathway
Organism: Gulosibacter sediminis (Prokaryotes > Bacteria > Actinomycetota > Gulosibacter)
The steps and any description are KEGG's general ones. This genome's genes are matched to them by orthology.

[Reaction sequence 1 (genes listed for only part of it)]
Step 1: Acetyl-CoA + Oxaloacetate <=> Citrate. Citrate + CoA <=> Acetyl-CoA + H2O + Oxaloacetate (R00351, EC 2.3.3.1). Catalysed by citrate synthase: M3M28_04985, M3M28_02615.
Step 2: Citrate <=> cis-Aconitate. Citrate <=> cis-Aconitate + H2O (R01325, EC 4.2.1.3). Catalysed by aconitate hydratase: acnA (M3M28_07085).
Step 3: cis-Aconitate <=> Isocitrate. Isocitrate <=> cis-Aconitate + H2O (R01900, EC 4.2.1.3). Catalysed by aconitate hydratase: acnA.
Step 4: Isocitrate => Glyoxylate. Isocitrate <=> Succinate + Glyoxylate (R00479, EC 4.1.3.1). Catalysed by isocitrate/methylisocitrate lyase: aceA (M3M28_09525).
Step 5: Acetyl-CoA + Glyoxylate <=> (S)-Malate. (S)-Malate + CoA <=> Acetyl-CoA + H2O + Glyoxylate (R00472, EC 2.3.3.9). Catalysed by malate synthase: aceB (M3M28_09520).
Step 6: (S)-Malate <=> Oxaloacetate. Reaction R00342. No gene is listed for this step.

[Further reactions]
  Acetyl-CoA => Acetoacetyl-CoA. 2 Acetyl-CoA <=> CoA + Acetoacetyl-CoA (R00238, EC 2.3.1.9). Catalysed by acetyl-CoA C-acetyltransferase: M3M28_01505.
  Propanoyl-CoA => (S)-Methylmalonyl-CoA. ATP + Propanoyl-CoA + HCO3- <=> ADP + Orthophosphate + (S)-Methylmalonyl-CoA (R01859, EC 6.4.1.3). Catalysed by acetyl-CoA/propionyl-CoA/long-chain acyl-CoA carboxylase, biotin carboxylase, biotin carboxyl carrier protein: M3M28_10205, M3M28_10315; propionyl-CoA/long-chain acyl-CoA carboxylase carboxyl transferase subunit: M3M28_10270.
  2-Phosphoglycolate => Glycolate. 2-Phosphoglycolate + H2O <=> Glycolate + Orthophosphate (R01334, EC 3.1.3.18). Catalysed by phosphoglycolate phosphatase: M3M28_11690.
  Glycolate + Oxygen <=> Glyoxylate + Hydrogen peroxide (R00475, EC 1.1.3.15). Catalysed by glycolate dehydrogenase FAD-linked subunit: M3M28_11625.
  Hydrogen peroxide => Oxygen. 2 Hydrogen peroxide <=> Oxygen + 2 H2O (R00009, EC 1.11.1.6). Catalysed by catalase: M3M28_09985.
  Glycine => L-Serine. 5,10-Methylenetetrahydrofolate + Glycine + H2O <=> Tetrahydrofolate + L-Serine (R00945, EC 2.1.2.1). Catalysed by glycine hydroxymethyltransferase: M3M28_09350.
  Glycine => Ammonia. Glycine + Tetrahydrofolate + NAD+ <=> 5,10-Methylenetetrahydrofolate + Ammonia + CO2 + NADH + H+ (R01221, EC 1.4.1.27). Catalysed by dihydrolipoyl dehydrogenase: lpdA (M3M28_06185).
  2-Oxoglutarate + Glyoxylate => 2-Hydroxy-3-oxoadipate. 2-Hydroxy-3-oxoadipate + CO2 <=> 2-Oxoglutarate + Glyoxylate (R00474, EC 2.2.1.5). Catalysed by multifunctional 2-oxoglutarate metabolism enzyme: M3M28_05410.
  Glycolate => Glyoxylate. Glycolate + Acceptor <=> Glyoxylate + Reduced acceptor (R00476, EC 1.1.99.14). Catalysed by glycolate dehydrogenase FAD-linked subunit: M3M28_11625.
  L-Glutamate => L-Glutamine. ATP + L-Glutamate + Ammonia <=> ADP + Orthophosphate + L-Glutamine (R00253, EC 6.3.1.2). Catalysed by glutamine synthetase: M3M28_06120, glnA (M3M28_06160), M3M28_09750, M3M28_01615.
  D-Glycerate => 2-Phospho-D-glycerate. D-Glycerate + ATP <=> 2-Phospho-D-glycerate + ADP (R08572, EC 2.7.1.165). Catalysed by glycerate 2-kinase: M3M28_00370.
  Acetate => Acetyl-CoA. ATP + Acetate + CoA <=> AMP + Diphosphate + Acetyl-CoA (R00235, EC 6.2.1.1). Catalysed by acetyl-CoA synthetase: M3M28_05005, acs (M3M28_10650).
  4-Hydroxy-2-oxoglutarate <=> Pyruvate + Glyoxylate (R00470, EC 4.1.3.42). Catalysed by 2-dehydro-3-deoxyphosphogluconate aldolase / (4S)-4-hydroxy-2-oxoglutarate aldolase: eda (M3M28_11560).
  N-Formylderivatives => Formate. 10-Formyltetrahydrofolate + H2O <=> Formate + Tetrahydrofolate (R00944, EC 3.5.1.10). Catalysed by formyltetrahydrofolate deformylase: M3M28_09380.
  meso-Tartaric acid <=> 2-Hydroxy-3-oxosuccinate. meso-Tartaric acid + NAD+ <=> 2-Hydroxy-3-oxosuccinate + NADH + H+ (R02545, EC 1.1.1.93). Catalysed by tartrate dehydrogenase/decarboxylase / D-malate dehydrogenase: M3M28_12270.
  (R,R)-Tartaric acid <=> 2-Hydroxy-3-oxosuccinate. (R,R)-Tartaric acid + NAD+ <=> 2-Hydroxy-3-oxosuccinate + NADH + H+ (R06180, EC 1.1.1.93). Catalysed by tartrate dehydrogenase/decarboxylase / D-malate dehydrogenase: M3M28_12270.

This pathway is Glyoxylate and dicarboxylate metabolism - Gulosibacter sediminis.
KEGG pathway gsd00630
Class: Metabolism > Carbohydrate metabolism
